Amino Acid Metabolism in Bordetella pertussis Tohama I
Subsystem of EMBL GEMs Bordetella pertussis Tohama I, a genome-scale metabolic model of Bordetella pertussis Tohama I. It holds 4 reactions and 5 genes.
The model file names no subsystems; reactions are grouped by the subsystem or pathway that their identifiers have in BiGG, VMH, KEGG or MetaCyc, so a group may be only a fragment of its pathway.

reaction | equation | compartment | EC | gene rule | PMID
Carboxyspermidine dehydrogenase | L-Aspartate 4-semialdehyde + H+ + NADPH + Putrescine => H2O + NADP+ + Carboxyspermidine | cytosol | 1.5.1.43 | NP_879555.1 | -
Carboxynorspermidine decarboxylase | H+ + Carboxyspermidine => CO2 + Spermidine | cytosol | 4.1.1.96 | NP_879554.1 | -
Ornithine transacetylase | N2-Acetyl-L-ornithine + L-Glutamate <=> N-Acetyl-L-glutamate + Ornithine | cytosol | 2.3.1.35 | NP_881609.1 or NP_882305.1 | -
Phenylacetate-CoA ligase (hydroxyphenylacetate) | ATP + CoA + 4-Hydroxyphenylacetate => AMP + Diphosphate + 4 Hydroxyphenylacetyl CoA C29H42N7O18P3S | cytosol | 6.2.1.- | NP_881747.1 | -